Organism: Lotus japonicus
Source: MapMan bin assignment (MapMan store resource 543)

Genes assigned to this bin (1):
- lotjagi1g1v0543500

MapMan bin: Protein modification > glycosylation > N-linked glycosylation > dolichol-phosphate-glucose synthase (ALG5)
Identifier: 18.1.1.3
Parent bin: Protein modification > glycosylation > N-linked glycosylation
